Organism: Zea mays CML228
Source: MaizeGDB_E2P2_CML228 E2P2 pathway table (computationally predicted pathway/genome database)

Steps:
1. thymine + NADPH + H+ => 5,6-dihydrothymine + NADP+ (EC 1.3.1.2)
   no enzyme is linked to this step in the database
2. 5,6-dihydrothymine + H2O => 3-(carbamoylamino)-2-methylpropanoate + H+ (EC 3.5.2.2)
   enzyme: dihydropyrimidinase, encoded by Zm00022ab126250, Zm00022ab151820, Zm00022ab176940, Zm00022ab257980, Zm00022ab387540, Zm00022ab403640, Zm00022ab438070
3. 3-(carbamoylamino)-2-methylpropanoate + H2O + 2 H+ => (R)-3-amino-2-methylpropanoate + ammonium + CO2 (EC 3.5.1.6)
   enzyme: beta-ureidopropionase, encoded by Zm00022ab327480

Genes (8): Zm00022ab126250, Zm00022ab151820, Zm00022ab176940, Zm00022ab257980, Zm00022ab387540, Zm00022ab403640, Zm00022ab438070, Zm00022ab327480

This is the pathway thymine degradation

Identifier: PWY-6430
Synonyms: uracil degradation (reductive)
Pathway class: Pyrimidine Nucleobase Degradation
Linked pathways: thymine -> pyrimidine deoxyribonucleosides degradation
Evidence in the reference record: computational

Summary (from the reference record of this pathway):
General Background Pyrimidines can be catabolized through three different pathways. The best characterized is the reductive pathway (this pathway and uracil degradation II (reductive)) in which pyrimidines are reduced toβ-amino acids, CO2 and ammonia. The pathway is found in mammals, plants, some fungi and microorganisms [PMID 13428755, 13416173, 16656066, 16655478, 10656811]. The oxidative pathway (see uracil degradation I (oxidative)) is only found in a few bacterial species and has not been characterized nearly as well. In it uracil is converted to urea and malonate via barbiturate [PMID 12981104, 14955523]. A third pathway has recently been discovered in E. coli and other bacteria, but has not been characterized yet [PMID 16540542]. About This Pathway Some bacterial species are known to catabolize pyrimidines via a reductive pathway leading to the production of β-amino acids. The reductive pathway has been observed in various microorganisms including Clostridium uracilicum [PMID 13416173, 13416174], Acidovorax facilis [PMID 4986615], Escherichia coli B [PMID 3553866], Pseudomonas aeruginosa [PMID 1903745], Ralstonia pickettii [PMID 7710277], Pseudomonas stutzeri, Pseudomonas putida [PMID 11759049], Burkholderia cepacia, Salmonella enterica enterica serovar Typhimurium [PMID 3926948] and Brevibacillus agri [PMID 12670488]. The reductive pathway of thymine is essentially the same in mammalian tissues [PMID 12981074, 13428755]. The product of the pathway, (R)-3-amino-2-methylpropanoate, is is a non-protein amino acid [PMID 4841987]. The stereoisomer of this compound, (S)-3-amino-2-methylpropanoate, is produced via the degradation of L-valine (see valine degradation I). While the (S) isomer is reabsorbed into the plasma, the (R) isomer is eliminated in urine [PMID 4841987, 6945923]. The pathway proceeds in three sequential enzymatic steps. The first enzyme is (NADP)-dependent dihydropyrimidine dehydrogenase (EC 1.3.1.2), which catalyzes the reversible reduction of both uracil and thymine to 5,6-dihydrouracil and 5,6-dihydrothymine, respectively. The second enzyme, dihydropyrimidinase (EC 3.5.2.2) performs reversible hydrolytic ring-opening of 5,6-dihydrouracil and 5,6-dihydrothymine to 3-ureidopropionate and 3-ureido-isobutyrate, respectively. Finally, 3-amino-isobutyrate synthase / β-alanine synthase (EC 3.5.1.6) catalyzes the irreversible hydrolysis of 3-ureidopropionate and 3-ureido-isobutyrate to β-alanine and 3-amino-isobutyrate, respectively, in a reaction that produces ammonium and carbon dioxide.
